EMBL GEMs Fibrobacter succinogenes subsp succinogenes S85: Murein Recycling
Organism: Fibrobacter succinogenes subsp succinogenes S85
13 reactions and 10 genes.
The model file names no subsystems; reactions are grouped by the subsystem or pathway that their identifiers have in BiGG, VMH, KEGG or MetaCyc, so a group may be only a fragment of its pathway.

reaction | equation | compartment | EC | gene rule | PMID
D-alanine-D-alanine dipeptidase | D-Alanyl-D-alanine + H2O -> 2 D-Alanine | cytosol | 3.4.13.22 | WP_012820258.1 | -
Murein D,D-endopeptidase (murein5px4p) (periplasm) | H2O + Two disacharide linked murein units, pentapeptide crosslinked tetrapeptide (A2pm->D-ala) (middle of chain) -> Two linked disacharide pentapeptide and tetrapeptide murein units (uncrosslinked, middle of chain) | periplasm | - | WP_014546300.1 | -
Murein D,D-endopeptidase (murein4px4px4p) (periplasm) | H2O + Three disacharide linked murein units (tetrapeptide crosslinked tetrapeptide (A2pm->D-ala) & tetrapeptide corsslinked tetrapeptide (A2pm->D-ala)) (middle of chain) -> Three disacharide linked murein units (tetrapeptide crosslinked tetrapeptide (A2pm->D-ala), one uncrosslinked tetrapaptide) (middle of chain) | periplasm | - | WP_014546300.1 | -
Murein lytic transglycosylase (murein4px4p4p) (periplasm) | Three disacharide linked murein units (tetrapeptide crosslinked tetrapeptide (A2pm->D-ala), one uncrosslinked tetrapaptide) (middle of chain) -> N-Acetyl-D-glucosamine(anhydrous)N-Acetylmuramyl-tetrapeptide + Two disacharide linked murein units, tetrapeptide corsslinked tetrapeptide (A2pm->D-ala) (middle of chain) | periplasm | - | WP_014545092.1 or WP_041917830.1 | -
N-Acetyl-D-glucosamine(anhydrous)N-Acetylmuramyl-tetrapeptide amidase (periplasm) | N-Acetyl-D-glucosamine(anhydrous)N-Acetylmuramyl-tetrapeptide + H2O -> L-alanine-D-glutamate-meso-2,6-diaminoheptanedioate-D-alanine + N-Acetyl-D-glucosamine(anhydrous)N-Acetylmuramic acid | periplasm | - | WP_014545306.1 | -
Tetrapeptide L,D-carboxypeptidase (periplasm) | L-alanine-D-glutamate-meso-2,6-diaminoheptanedioate-D-alanine + H2O -> L-alanine-D-glutamate-meso-2,6-diaminoheptanedioate + D-Alanine | periplasm | - | - | -
Murein D,D-endopeptidase (murein4px4p) (periplasm) | H2O + Two disacharide linked murein units, tetrapeptide corsslinked tetrapeptide (A2pm->D-ala) (middle of chain) -> Two linked disacharide tetrapeptide murein units (uncrosslinked, middle of chain) | periplasm | - | WP_014546300.1 | -
Murein lytic transglycosylase (murein4p4p) (periplasm) | Two linked disacharide tetrapeptide murein units (uncrosslinked, middle of chain) -> 2 N-Acetyl-D-glucosamine(anhydrous)N-Acetylmuramyl-tetrapeptide | periplasm | - | WP_014545092.1 or WP_041917830.1 | -
Murein L,D-endopeptidase (murein3px3p) (periplasm) | H2O + Two disacharide linked murein units, tripeptide crosslinked tripeptide (A2pm->A2pm) (middle of chain) -> Two linked disacharide tripeptide murein units (uncrosslinked, middle of chain) | periplasm | - | WP_014544907.1 or WP_014545716.1 or WP_014546580.1 or WP_015731798.1 or WP_015731888.1 | -
Murein lytic transglycosylase (murein3p3p) (periplasm) | Two linked disacharide tripeptide murein units (uncrosslinked, middle of chain) -> 2 N-Acetyl-D-glucosamine(anhydrous)N-Acetylmuramyl-tripeptide | periplasm | - | WP_014545092.1 or WP_041917830.1 | -
N-Acetyl-D-glucosamine(anhydrous)N-Acetylmuramyl-tripeptide amidase (periplasm) | N-Acetyl-D-glucosamine(anhydrous)N-Acetylmuramyl-tripeptide + H2O -> L-alanine-D-glutamate-meso-2,6-diaminoheptanedioate + N-Acetyl-D-glucosamine(anhydrous)N-Acetylmuramic acid | periplasm | - | WP_014545306.1 | -
Murein L,D-endopeptidase (murein5px3p) (periplasm) | H2O + Two disacharide linked murein units, pentapeptide corsslinked tripeptide (A2pm->A2pm) (middle of chain) -> Two linked disacharide pentapeptide and tripeptide murein units (uncrosslinked, middle of chain) | periplasm | - | WP_014544907.1 or WP_014545716.1 or WP_014546580.1 or WP_015731798.1 or WP_015731888.1 | -
Murein lytic transglycosylase (murein4p3p) (periplasm) | Two linked disacharide tetrapeptide and tripeptide murein units (uncrosslinked, middle of chain) -> N-Acetyl-D-glucosamine(anhydrous)N-Acetylmuramyl-tripeptide + N-Acetyl-D-glucosamine(anhydrous)N-Acetylmuramyl-tetrapeptide | periplasm | - | WP_014545092.1 or WP_041917830.1 | -

Genes: WP_014545306.1, WP_012820258.1, WP_014546300.1, WP_014544907.1, WP_014545716.1, WP_014546580.1, WP_015731798.1, WP_015731888.1, WP_014545092.1, WP_041917830.1